Molybdopterin biosynthesis in Micromonospora radicis

Class: Cofactor biosynthesis. Proteins placed by automatic annotation (unreviewed entries).

Member: molybdopterin molybdotransferase (EC 2.10.1.1). Genes: D2L64_26160 (A0A418MMY9), D2L64_19600 (A0A418MRE6)
  adenylyl-molybdopterin + molybdate = Mo-molybdopterin + AMP + H(+) [RHEA:35047]
Member: GTP 3',8-cyclase (EC 4.1.99.22). Genes: moaA (D2L64_19550, A0A418MR80)
  GTP + AH2 + S-adenosyl-L-methionine = (8S)-3',8-cyclo-7,8-dihydroguanosine 5'-triphosphate + 5'-deoxyadenosine + L-methionine + A + H(+) [RHEA:49576]
Member: cyclic pyranopterin monophosphate synthase (EC 4.6.1.17). Genes: moaC (D2L64_19610, A0A418MRD2)
  (8S)-3',8-cyclo-7,8-dihydroguanosine 5'-triphosphate = cyclic pyranopterin phosphate + diphosphate [RHEA:49580]
